A KEGG organism pathway
Organism: Bradymonas sediminis (Prokaryotes > Bacteria > Deltaproteobacteria > Bradymonas)
Derived from the reference map by orthology, which does not show that the pathway is active here.
Only part of this genome's gene assignments is listed here.

## Reaction sequence 1
1. L-Aspartate => Iminoaspartate. L-Aspartate + Oxygen <=> Iminoaspartate + Hydrogen peroxide (R00481, EC 1.4.3.16). Catalysed by L-aspartate oxidase: DN745_05675.
2. Iminoaspartate => Quinolinate. Quinolinate + 2 H2O + Orthophosphate <=> Iminoaspartate + Glycerone phosphate (R04292, EC 2.5.1.72). Catalysed by quinolinate synthase: DN745_05670.
3. Quinolinate => Nicotinate D-ribonucleotide. Nicotinate D-ribonucleotide + Diphosphate + CO2 <=> Quinolinate + 5-Phospho-alpha-D-ribose 1-diphosphate (R03348, EC 2.4.2.19). Catalysed by nicotinate-nucleotide pyrophosphorylase (carboxylating): nadC (DN745_16010).
4. Nicotinate D-ribonucleotide <=> Deamino-NAD+. ATP + Nicotinate D-ribonucleotide <=> Diphosphate + Deamino-NAD+ (R03005, EC 2.7.7.1, 2.7.7.18). Catalysed by nicotinate-nucleotide adenylyltransferase: nadD (DN745_14320); HTH-type transcriptional regulator, transcriptional repressor of NAD biosynthesis genes: DN745_05750.
5. Deamino-NAD+ => NAD+. ATP + Deamino-NAD+ + L-Glutamine + H2O <=> AMP + Diphosphate + NAD+ + L-Glutamate (R00257, EC 6.3.5.1). Catalysed by NAD+ synthase (glutamine-hydrolysing): DN745_18895.

## Further reactions
- Succinate semialdehyde => Succinate. Succinate semialdehyde + NAD+ + H2O <=> Succinate + NADH + H+ (R00713, EC 1.2.1.16). Catalysed by succinate-semialdehyde dehydrogenase / glutarate-semialdehyde dehydrogenase: DN745_00060.
- Succinate semialdehyde => Succinate. Succinate semialdehyde + NADP+ + H2O <=> Succinate + NADPH + H+ (R00714, EC 1.2.1.16, 1.2.1.79). Catalysed by succinate-semialdehyde dehydrogenase / glutarate-semialdehyde dehydrogenase: DN745_00060.
- Nicotinate D-ribonucleotide <=> Nicotinate. Nicotinate D-ribonucleotide + Diphosphate + ADP + Orthophosphate <=> Nicotinate + 5-Phospho-alpha-D-ribose 1-diphosphate + ATP + H2O + H+ (R01724, EC 6.3.4.21). Catalysed by nicotinate phosphoribosyltransferase: DN745_05710.
- Nicotinate D-ribonucleotide => Nicotinate D-ribonucleoside. Nicotinate D-ribonucleotide + H2O <=> Nicotinate D-ribonucleoside + Orthophosphate (R03346, EC 3.1.3.5). Catalysed by 5'-nucleotidase: DN745_05195, DN745_12975; 5'/3'-nucleotidase: DN745_10015.
- Nicotinate D-ribonucleoside <=> Nicotinate. Nicotinate D-ribonucleoside + Orthophosphate <=> Nicotinate + alpha-D-Ribose 1-phosphate + H+ (R02295, EC 2.4.2.1). Catalysed by purine-nucleoside phosphorylase: DN745_16345.
- Nicotinamide => Nicotinate. Nicotinamide + H2O <=> Nicotinate + Ammonia (R01268, EC 3.5.1.19). Catalysed by nicotinamidase/pyrazinamidase: DN745_17840.
- Nicotinamide D-ribonucleotide <=> NAD+. ATP + Nicotinamide D-ribonucleotide <=> Diphosphate + NAD+ (R00137, EC 2.7.7.1, 2.7.7.18). Catalysed by nicotinate-nucleotide adenylyltransferase: nadD; HTH-type transcriptional regulator, transcriptional repressor of NAD biosynthesis genes: DN745_05750.
- NAD+ => NADP+. ATP + NAD+ <=> ADP + NADP+ (R00104, EC 2.7.1.23). Catalysed by NAD+ kinase: DN745_03505.
- NAD+ <=> NADP+. NADPH + NAD+ <=> NADP+ + NADH (R00112, EC 1.6.1.1). Catalysed by NAD(P) transhydrogenase: DN745_10160.
- NAD+ => Nicotinamide. NAD+ + Histone N6-acetyl-L-lysine + H2O <=> Nicotinamide + Histone-L-lysine + O-Acetyl-ADP-ribose + H+ (R10633, EC 2.3.1.286). Catalysed by NAD-dependent protein deacetylase/lipoamidase: DN745_10520.
- NAD+ => Nicotinamide. NAD+ + Protein N6-acetyl-L-lysine + H2O <=> Nicotinamide + Protein lysine + O-Acetyl-ADP-ribose + H+ (R10634, EC 2.3.1.286). Catalysed by NAD-dependent protein deacetylase/lipoamidase: DN745_10520.
- Nicotinamide D-ribonucleotide => Nicotinamide-beta-riboside. Nicotinamide D-ribonucleotide + H2O <=> Nicotinamide-beta-riboside + Orthophosphate (R02323, EC 3.1.3.5). Catalysed by 5'-nucleotidase: DN745_05195, DN745_12975; 5'/3'-nucleotidase: DN745_10015.
- Nicotinamide-beta-riboside <=> Nicotinamide. Nicotinamide-beta-riboside + Orthophosphate <=> Nicotinamide + alpha-D-Ribose 1-phosphate (R02294, EC 2.4.2.1). Catalysed by purine-nucleoside phosphorylase: DN745_16345.
- Nicotinamide-beta-riboside => Nicotinamide D-ribonucleotide. ATP + Nicotinamide-beta-riboside <=> ADP + Nicotinamide D-ribonucleotide (R02324, EC 2.7.1.22). Catalysed by HTH-type transcriptional regulator, transcriptional repressor of NAD biosynthesis genes: DN745_05750.

The pathway described above: Nicotinate and nicotinamide metabolism - Bradymonas sediminis
KEGG pathway bsed00760
Class: Metabolism > Metabolism of cofactors and vitamins

## Modules complete in this genome
- NAD biosynthesis, aspartate => quinolinate => NAD (M00115)
